One subsystem of AGORA2 Acinetobacter calcoaceticus RUH2202, a genome-scale metabolic model of Acinetobacter calcoaceticus RUH2202, version 2.01: 17 reactions and 14 genes.

- Glyceraldehyde 3-phosphate + H+ + Pyruvate → CO2 + 1-deoxy-D-xylulose 5-phosphate in the cytosol. 1-deoxy-D-xylulose 5-phosphate synthase (EC 4.1.3.37), encoded by 575585.3.2163.peg.
- 1-deoxy-D-xylulose 5-phosphate + H+ + NADPH ⇌ 2-C-methyl-D-erythritol 4-phosphate + NADP+ in the cytosol. 1-deoxy-D-xylulose reductoisomerase, reversible (EC 1.1.1.267), encoded by HMPREF0012_RS06660 or WP_003652181.1.
- 2-C-methyl-D-erythritol 4-phosphate + CTP + H+ → 4-(cytidine 5-diphospho)-2-C-methyl-D-erythritol + Diphosphate in the cytosol. 2-C-methyl-D-erythritol 4-phosphate cytidylyltransferase (EC 2.7.7.60), encoded by WP_003652035.1 or HMPREF0012_RS06235.
- 4-(cytidine 5-diphospho)-2-C-methyl-D-erythritol + ATP → 2-phospho-4-(cytidine 5-diphospho)-2-C-methyl-D-erythritol + ADP + H+ in the cytosol. 4-(cytidine 5-diphospho)-2-C-methyl-D-erythritol kinase (EC 2.7.1.148), encoded by HMPREF0012_RS10200.
- 2-phospho-4-(cytidine 5-diphospho)-2-C-methyl-D-erythritol → 2-C-methyl-D-erythritol 2,4-cyclodiphosphate + CMP in the cytosol. 2-C-methyl-D-erythritol 2,4-cyclodiphosphate synthase (EC 4.6.1.12), encoded by ispF or HMPREF0012_RS06715.
- 2-C-methyl-D-erythritol 2,4-cyclodiphosphate + NADH → 1-hydroxy-2-methyl-2-(E)-butenyl 4-diphosphate + H2O + NAD+ in the cytosol. 2C-methyl-D-erythritol 2,4 cyclodiphosphate dehydratase (EC 1.17.7.1), encoded by HMPREF0012_RS14635.
- 1-hydroxy-2-methyl-2-(E)-butenyl 4-diphosphate + H+ + NADH → Dimethylallyl diphosphate + H2O + NAD+ in the cytosol. 1-hydroxy-2-methyl-2-(E)-butenyl 4-diphosphate reductase (dmpp) (EC 1.17.1.2), encoded by HMPREF0012_RS11515 or ispH.
- Aspulvinone E + 2 Dimethylallyl diphosphate ⇌ Aspulvinone H + 2 Diphosphate in the cytosol. Dimethylallyl-diphosphate:aspulvinone-E dimethylallyltransferase, encoded by HMPREF0012_RS01590.
- 1-hydroxy-2-methyl-2-(E)-butenyl 4-diphosphate + H+ + NADPH ⇌ Dimethylallyl diphosphate + H2O + NADP+ in the cytosol. 4-hydroxy-3-methylbut-2-enyl diphosphate reductase (NADP), reversible (EC 1.17.1.2), encoded by HMPREF0012_RS11515 or ispH.
- Dimethylallyl diphosphate + Leachianone G ⇌ Diphosphate + Sophoraflavanone G in the cytosol. dimethylallyl-diphosphate:leachianone-G 2-dimethylallyltransferase, encoded by HMPREF0012_RS07375.
- 1-hydroxy-2-methyl-2-(E)-butenyl 4-diphosphate + H+ + NADH → H2O + Isopentenyl diphosphate + NAD+ in the cytosol. 1-hydroxy-2-methyl-2-(E)-butenyl 4-diphosphate reductase (ipdp) (EC 1.17.1.2), encoded by HMPREF0012_RS11515 or ispH.
- all-trans-Heptaprenyl diphosphate + Isopentenyl diphosphate → all-trans-Octaprenyl diphosphate + Diphosphate in the cytosol. all-trans-Heptaprenyltransferase (EC 2.5.1.90), no gene assigned.
- all-trans-Hexaprenyl diphosphate + Isopentenyl diphosphate → all-trans-Heptaprenyl diphosphate + Diphosphate in the cytosol. trans-hexaprenyltranstransferase (EC 2.5.1.30), no gene assigned.
- Farnesyl diphosphate + 3 Isopentenyl diphosphate → all-trans-Hexaprenyl diphosphate + 3 Diphosphate in the cytosol. Hexaprenyl-pyrophosphate-synthase (EC 2.5.1.83), no gene assigned.
- 1-hydroxy-2-methyl-2-(E)-butenyl 4-diphosphate + H+ + NADPH → H2O + Isopentenyl diphosphate + NADP+ in the cytosol. isopentenyl-diphosphateNAD(P)+ oxidoreductase (EC 1.17.1.2), encoded by HMPREF0012_RS11515 or ispH.
- H2O + O2 + Prenyl-L-cysteine → L-cysteine + Hydrogen peroxide + Prenal in the cytosol. S-prenyl-L-cysteine:oxygen oxidoreductase, encoded by WP_003654802.1.
- 4-hydroxybenzoate + all-trans-Nonaprenyl diphosphate; solanesyl diphosphate ⇌ Nonaprenyl-4-hydroxybenzoate + Diphosphate in the cytosol. solanesyl-diphosphate:4-hydroxybenzoate nonaprenyltransferase, encoded by HMPREF0012_RS01590.

Genes: HMPREF0012_RS10200, HMPREF0012_RS01590, HMPREF0012_RS11515, ispH, HMPREF0012_RS06660, WP_003652181.1, 575585.3.2163.peg, HMPREF0012_RS07375, HMPREF0012_RS14635, ispF, HMPREF0012_RS06715, WP_003652035.1, HMPREF0012_RS06235, WP_003654802.1

Subsystem: Terpenoid backbone biosynthesis